Arginine and proline metabolism in unclassified Bacteroides (metagenomic species pangenome msp_0502)
Subsystem of Gut microbiome atlas model msp_0502, a genome-scale metabolic model of unclassified Bacteroides (metagenomic species pangenome msp_0502). It holds 18 reactions.
The model file names no subsystems; reactions are grouped by the subsystem or pathway that their identifiers have in BiGG, VMH, KEGG or MetaCyc, so a group may be only a fragment of its pathway.

reaction | equation | compartment | EC | gene rule | PMID
rxn00405: L-Arginine carboxy-lyase | L-Arginine + H+ → CO2 + Agmatine | cytosol | 4.1.1.19 | - | -
rxn00858: Agmatine amidinohydrolase | H2O + Agmatine → Urea + Putrescine | cytosol | 3.5.3.11 | - | -
rxn00855: Acetyl-CoA:alkane-alpha,omega-diamine N-acetyltransferase | Acetyl-CoA + Putrescine → CoA + H+ + N-Acetylputrescine | cytosol | 2.3.1.57 | - | -
rxn01029: Agmatine iminohydrolase | H2O + Agmatine → NH3 + N-Carbamoylputrescine | cytosol | 3.5.3.12 | - | -
rxn00853: N-Carbamoylputrescine amidohydrolase | H2O + 2 H+ + N-Carbamoylputrescine → CO2 + NH3 + Putrescine | cytosol | 3.5.1.53 | - | -
rxn00469: N2-Acetyl-L-ornithine amidohydrolase | H2O + N-Acetylornithine → Acetate + Ornithine | cytosol | 3.5.1.14, 3.5.1.16 | - | -
rxn00929: L-Proline:NAD+ 5-oxidoreductase | NAD + L-Proline ⇌ NADH + H+ + 1-Pyrroline-5-carboxylate | cytosol | 1.5.1.2 | - | -
rxn00931: L-Proline:NADP+ 5-oxidoreductase | NADP + L-Proline ⇌ NADPH + H+ + 1-Pyrroline-5-carboxylate | cytosol | 1.5.1.2 | - | -
rxn01464: alpha-Aminobutyryl histidine hydrolase | H2O + Homocarnosine ⇌ L-Histidine + GABA | cytosol | 3.4.13.3 | - | -
rxn01637: N2-Acetyl-L-ornithine:2-oxoglutarate aminotransferase | 2-Oxoglutarate + N-Acetylornithine ⇌ L-Glutamate + 2-Acetamido-5-oxopentanoate | cytosol | 2.6.1.11 | - | -
rxn00179: ATP:L-glutamate 5-phosphotransferase | ATP + L-Glutamate + H+ ⇌ ADP + L-Glutamyl 5-phosphate | cytosol | 2.7.2.11 | - | -
rxn02373: L-Glutamate-5-semialdehyde:NADP+ 5-oxidoreductase (phosphorylationg) | NADP + Phosphate + L-Glutamate5-semialdehyde ⇌ NADPH + L-Glutamyl 5-phosphate | cytosol | 1.2.1.41 | - | -
rxn02465: N-Acetyl-L-glutamate-5-semialdehyde:NADP+ 5-oxidoreductase | NADP + Phosphate + 2-Acetamido-5-oxopentanoate ⇌ NADPH + n-acetylglutamyl-phosphate | cytosol | 1.2.1.38 | - | -
rxn01917: ATP:N-acetyl-L-glutamate 5-phosphotransferase | ATP + H+ + N-Acetyl-L-glutamate ⇌ ADP + n-acetylglutamyl-phosphate | cytosol | 2.7.2.8 | - | -
rxn02090: Creatinine iminohydrolase | H2O + H+ + Creatinine → NH3 + N-Methylhydantoin | cytosol | 3.5.4.21 | - | -
rxn02356: trans-4-Hydroxy-L-proline:NAD+ 5-oxidoreductase | NAD + trans-4-Hydroxy-L-proline ⇌ NADH + H+ + 3-Hydroxy-L-1-pyrroline-5-carboxylate | cytosol | 1.5.1.2, 1.5.1.12 | - | -
rxn02358: trans-4-Hydroxy-L-proline:NADP+ 5-oxidoreductase | NADP + trans-4-Hydroxy-L-proline ⇌ NADPH + H+ + 3-Hydroxy-L-1-pyrroline-5-carboxylate | cytosol | 1.5.1.2, 1.5.1.12 | - | -
rxn14372: carbamoyl-phosphate:N2-succinyl-L-ornithine carbamoyltransferase | Carbamoylphosphate + N2-Succinyl-L-ornithine ⇌ Phosphate + N-Succinyl-L-citrulline | cytosol | 2.1.3.11 | - | -